Methane metabolism in Ihubacter massiliensis
Subsystem of 1852367.3 (emmamglass/ProbioticsAndWomensHealth), a genome-scale metabolic model of Ihubacter massiliensis. It holds 12 reactions and 16 genes.
The model file names no subsystems; reactions are grouped by the subsystem or pathway that their identifiers have in BiGG, VMH, KEGG or MetaCyc, so a group may be only a fragment of its pathway.
Gene identifiers with a prefix, such as bts:Btus_3244, appear to be sequence matches in KEGG and can belong to other species.

1. 5,10-methylenetetrahydromethanopterin:glycine hydroxymethyltransferase (rxn15964_c), EC 2.1.2.-, 2.1.2.1
   H4MPT + L-Serine <=> 5,10-Methylenetetrahydromethanopterin + H2O + Glycine  (cytosol)
   Genes: bts:Btus_3244

2. rxn07849 (rxn07849_c), EC 1.2.99.5
   Formylmethanofuran + H2O <=> Methanofuran + Formate  (cytosol)
   Genes: dtu:Dtur_0248 or det:DET1173 or dat:HRM2_03480

3. Formate dehydrogenase (NADP+) (rxn33750_c), EC 1.17.1.10, 1.2.1.43
   NADP + Formate => NADPH + CO2  (cytosol)
   Genes: dol:Dole_2825

4. carbon-monoxide,water:ferredoxin oxidoreductase (rxn33380_c), EC 1.2.7.4
   CO2 + 3 H+ + Reducedferredoxin <=> CO + H2O + Oxidizedferredoxin  (cytosol)
   Genes: mvn:Mevan_0811 or cbol:CGC65_24000

5. R09124 (rxn15988_c), EC 2.1.1.-
   (CH3)3N + CoM <=> (CH3)2NH + Methyl CoM  (cytosol)
   Genes: dor:Desor_4415 or ddh:Desde_3694

6. dimethylamine:5-hydroxybenzimidazolylcobamide Co-methyltransferase (rxn16845_c), EC 2.1.1.249
   (CH3)2NH + CoM <=> Methyl CoM + Methanamine  (cytosol)
   Genes: bpro:PMF13cell1_03818

7. Methylamine:L-glutamate N-methyltransferase (rxn01160_c), EC 2.1.1.21
   Methanamine + L-Glutamate <=> N-Methyl-L-glutamate + NH3  (cytosol)
   Genes: cad:Curi_c05380

8. Fructose-Bisphosphate Aldolase, Putative (rxn31335_c), EC 4.1.2.13
   Glycerone-phosphate + Glyceraldehyde3-phosphate <=> D-fructose-1,6-bisphosphate  (cytosol)
   Genes: amij:EQM06_09820

9. Phosphofructokinase (rxn34257_c), EC 2.7.1.11
   D-fructose-6-phosphate + ATP <=> D-fructose-1,6-bisphosphate + ADP + H+  (cytosol)
   Genes: cld:CLSPO_c35290 or amij:EQM06_08410

10. Fructose-1,6-Bisphosphatase, Putative / D-Fructose-1,6-Bisphosphate 1-Phosphohydrolase, Putative / Fbpase, Putative (rxn31218_c), EC 3.1.3.11
   H2O + D-fructose-1,6-bisphosphate <=> Phosphate + D-fructose-6-phosphate  (cytosol)
   Genes: amic:Ami3637_04705

11. L-glutamate:coenzyme F420-0 ligase (GDP-forming) (rxn16236_c), EC 6.3.2.31
   10-[(2S,3S,4R)-5-{[(1S)-1-carboxylatoethyl phosphonato]oxy}-2,3,4-trihydroxypentyl]-8-hydroxy- 2,4-dioxo-2H,3H,4H,10H-pyrimido[4,5-b]quinolin-3-ide + L-Glutamate + GTP => Coenzyme F420-1 + Phosphate + GDP + H+  (cytosol)
   Genes: nno:NONO_c63240

12. L-glutamate:coenzyme F420-1 ligase (GDP-forming) (rxn16237_c), EC 6.3.2.34
   Coenzyme F420-1 + L-Glutamate + GTP => Coenzyme F420 + Phosphate + GDP + H+  (cytosol)
   Genes: nno:NONO_c63240

Genes: cld:CLSPO_c35290, amij:EQM06_08410, bts:Btus_3244, dtu:Dtur_0248, det:DET1173, dat:HRM2_03480, mvn:Mevan_0811, cbol:CGC65_24000, cad:Curi_c05380, bpro:PMF13cell1_03818, dol:Dole_2825, dor:Desor_4415, ddh:Desde_3694, amic:Ami3637_04705, amij:EQM06_09820, nno:NONO_c63240